Organism: Sisymbrium irio
Source: PlantRegMap
Method: promoter scan with the factor's binding motif, no further support

Genes with the motif in their promoter (318):
676695276, 676695440, 676696254, 676697730, 676697960, 676698818, 676698852, 676699190, 676699948, 676700182, 676700980, 676701854, 676702644, 676702662, 676703038, 676703226, 676703570, 676703588, 676703982, 676704106, 676704362, 676704588, 676704612, 676704708, 676704732,
676705032, 676705314, 676705914, 676706542, 676707304, 676707324, 676707428, 676707754, 676707774, 676708244, 676708392, 676709126, 676709128, 676710206, 676710350, 676710446, 676711060, 676711964, 676712454, 676712642, 676712704, 676712806, 676712892, 676713452, 676713520,
676713834, 676714126, 676714136, 676714694, 676715036, 676715274, 676715326, 676716110, 676716134, 676716384, 676716482, 676716928, 676717326, 676718012, 676718774, 676719324, 676720002, 676720308, 676720344, 676720466, 676720468, 676720634, 676720708, 676720742, 676721036,
676721820, 676722628, 676722734, 676722836, 676722976, 676723102, 676724942, 676725290, 676725426, 676725774, 676725998, 676726428, 676726628, 676726836, 676726844, 676727064, 676727108, 676727258, 676727260, 676727774, 676727980, 676728126, 676728832, 676729224, 676730158,
676730160, 676730340, 676730364, 676730366, 676730658, 676730676, 676730758, 676730888, 676731172, 676731174, 676731802, 676731804, 676732078, 676732738, 676732962, 676733074, 676734210, 676734840, 676735002, 676735206, 676735604, 676735624, 676736322, 676736554, 676736688,
676737114, 676737318, 676737362, 676737780, 676738002, 676738004, 676738726, 676739418, 676739656, 676739710, 676740038, 676740712, 676740714, 676741108, 676741492, 676741852, 676742014, 676742786, 676743020, 676743066, 676743096, 676743550, 676743908, 676743938, 676744062,
676744360, 676744908, 676745048, 676745050, 676745752, 676746548, 676746790, 676746800, 676746834, 676747336, 676747754, 676747936, 676748034, 676748052, 676748280, 676748608, 676748650, 676749130, 676749422, 676749508, 676749536, 676749538, 676750552, 676750608, 676751094,
676751196, 676751338, 676751354, 676751580, 676751584, 676752286, 676752348, 676752622, 676753546, 676753634, 676753908, 676754326, 676754818, 676755688, 676755716, 676756228, 676756376, 676756676, 676757226, 676757306, 676757894, 676758050, 676758062, 676758074, 676758336,
676758650, 676759212, 676759712, 676759796, 676759820, 676760312, 676760444, 676760608, 676761448, 676761468, 676761592, 676761912, 676762762, 676762922, 676763056, 676763580, 676763754, 676764130, 676764252, 676764282, 676764352, 676764388, 676764488, 676764520, 676764588,
676764818, 676764858, 676765162, 676765220, 676765222, 676765270, 676765668, 676765716, 676765846, 676765910, 676767700, 676767866, 676767998, 676768436, 676768550, 676768826, 676769058, 676771310, 676771378, 676771380, 676771618, 676772040, 676772088, 676772116, 676772354,
676772882, 676772976, 676773054, 676773198, 676773206, 676773220, 676773626, 676773784, 676773878, 676775234, 676775544, 676775988, 676776364, 676776496, 676776708, 676777106, 676777546, 676777572, 676777696, 676778270, 676778872, 676778978, 676779018, 676779126, 676779128,
676780342, 676781048, 676781266, 676782334, 676782430, 676782442, 676782606, 676784946, 676785040, 676785836, 676786276, 676786662, 676787198, 676787264, 676787320, 676787812, 676788224, 676788228, 676788244, 676788666, 676789976, 676790162, 676790186, 676790196, 676790224,
676790638, 676790982, 676791618, 676791660, 676791742, 676792018, 676792024, 676792248, 676792262, 676792284, 676792458, 676792914, 676793062, 676793804, 676794016, 676794284, 676794890, 676795020

Regulon: 676755922 targets
